A KEGG organism pathway
Organism: Staphylococcus arlettae (Prokaryotes > Bacteria > Bacilli > Staphylococcus)
Genes are placed on KEGG's reference pathway by orthology. The organism may not use every step.

Genes
SAP2_23030: serine acetyltransferase [K00640; EC 2.3.1.30]
SAP2_20260: undecaprenyl-phosphate alpha-N-acetylglucosaminyl 1-phosphate transferase [K02851; EC 2.7.8.33, 2.7.8.35]

This pathway is Exopolysaccharide biosynthesis - Staphylococcus arlettae.
KEGG pathway sarl00543
Class: Metabolism > Glycan biosynthesis and metabolism

Extracellular polysaccharides or exopolysaccharides (EPS) are diverse macromolecules synthesized by microorganisms and secreted into the surrounding environment. Major parts of biofilms for bacterial communities are formed by exopolysaccharides, such as colonic acid, alginate, Psl polysaccharide, poly-N-acetyl-glucosamine and vibrio polysaccharide. Other examples of EPSs include amylovoran and stewartan in plant-pathogenic bacteria, as well as industrially used xanthan.
